MapMan bin: Protein homeostasis > protein quality control > ER Quality Control (ERQC) machinery > calnexin/calreticulin chaperone system > CNX-CRT cycle > lectin chaperone (CNX)
Species: Olea europaea
Database: MapMan bin assignment (PLAZA 5.0)
Identifier: 19.1.1.1.1.1
Parent bin: Protein homeostasis > protein quality control > ER Quality Control (ERQC) machinery > calnexin/calreticulin chaperone system > CNX-CRT cycle

Genes assigned to this bin (1):
- Oeu060106.1
